# Zpz_sc00888.1.g00090.1.sm.mk targets (part 8 of 8)

Organism: Zoysia pacifica
Source: PlantRegMap
Method: promoter motif matches that lie in conserved elements or pass the FunTFBS conservation filter

Targets with a motif in a conserved element, continued:
Zpz_sc00014.1.g00120.1.am.mk Zpz_sc00980.1.g00090.1.am.mk Zpz_sc02028.1.g00050.1.am.mkhc Zpz_sc02240.1.g00070.1.sm.mk Zpz_sc00314.1.g00450.1.am.mk Zpz_sc01248.1.g00020.1.sm.mk Zpz_sc01662.1.g00120.1.sm.mkhc Zpz_sc02465.1.g00110.1.sm.mk Zpz_sc00084.1.g00510.1.sm.mkhc Zpz_sc04202.1.g00040.1.am.mk Zpz_sc03942.1.g00030.1.am.mkhc Zpz_sc01336.1.g00090.1.am.mk Zpz_sc02587.1.g00090.1.sm.mk Zpz_sc00243.1.g00110.1.am.mk Zpz_sc01043.1.g00110.1.am.mkhc Zpz_sc01859.1.g00050.1.sm.mkhc Zpz_sc00160.1.g00160.1.sm.mkhc Zpz_sc00419.1.g00190.1.sm.mkhc Zpz_sc05145.1.g00010.1.sm.mkhc Zpz_sc01770.1.g00070.1.am.mk Zpz_sc01141.1.g00030.1.sm.mkhc Zpz_sc01069.1.g00130.1.am.mk Zpz_sc02213.1.g00020.1.sm.mkhc Zpz_sc02547.1.g00040.1.sm.mk Zpz_sc02681.1.g00070.1.sm.mkhc
Zpz_sc02688.1.g00050.1.sm.mk Zpz_sc01409.1.g00050.1.sm.mkhc Zpz_sc03610.1.g00050.1.sm.mkhc Zpz_sc00546.1.g00310.1.sm.mk Zpz_sc03730.1.g00040.1.sm.mkhc Zpz_sc01112.1.g00090.1.sm.mkhc Zpz_sc01092.1.g00070.1.sm.mk Zpz_sc03538.1.g00030.1.sm.mk Zpz_sc03789.1.g00030.1.sm.mkhc Zpz_sc00677.1.g00120.1.am.mk Zpz_sc03669.1.g00030.1.am.mkhc Zpz_sc00003.1.g01230.1.am.mkhc Zpz_sc00013.1.g01450.1.sm.mkhc Zpz_sc01685.1.g00080.1.sm.mkhc Zpz_sc02133.1.g00050.1.am.mk Zpz_sc00838.1.g00130.1.am.mk Zpz_sc00746.1.g00030.1.am.mk Zpz_sc03868.1.g00030.1.am.mkhc Zpz_sc01124.1.g00120.1.sm.mkhc Zpz_sc00350.1.g00200.1.am.mk Zpz_sc02364.1.g00010.1.sm.mkhc Zpz_sc01818.1.g00020.1.am.mk Zpz_sc03152.1.g00080.1.sm.mk Zpz_sc00279.1.g00170.1.sm.mk Zpz_sc03101.1.g00020.1.sm.mk
Zpz_sc04034.1.g00010.1.sm.mk Zpz_sc04210.1.g00010.1.sm.mkhc Zpz_sc00074.1.g00300.1.sm.mkhc Zpz_sc04269.1.g00010.1.am.mk Zpz_sc00313.1.g00110.1.am.mk Zpz_sc00470.1.g00270.1.sm.mkhc Zpz_sc00232.1.g00400.1.am.mk Zpz_sc00084.1.g00230.1.sm.mkhc Zpz_sc00418.1.g00010.1.am.mk Zpz_sc00148.1.g00050.1.sm.mkhc Zpz_sc04956.1.g00040.1.sm.mk Zpz_sc00237.1.g00570.1.am.mk Zpz_sc00318.1.g00160.1.sm.mkhc Zpz_sc00197.1.g00390.1.am.mkhc Zpz_sc01276.1.g00040.1.sm.mkhc Zpz_sc00530.1.g00270.1.am.mkhc Zpz_sc00346.1.g00380.1.am.mk Zpz_sc00047.1.g00130.1.am.mk Zpz_sc05023.1.g00020.1.am.mk Zpz_sc00103.1.g00730.1.am.mk Zpz_sc00029.1.g00240.1.sm.mk Zpz_sc02256.1.g00100.1.sm.mkhc Zpz_sc04353.1.g00010.1.am.mkhc Zpz_sc01184.1.g00070.1.sm.mk Zpz_sc00022.1.g00640.1.sm.mk
Zpz_sc01421.1.g00040.1.sm.mk Zpz_sc02646.1.g00030.1.am.mk Zpz_sc03188.1.g00040.1.am.mkhc Zpz_sc00004.1.g00350.1.sm.mk Zpz_sc00013.1.g01280.1.sm.mk Zpz_sc01042.1.g00180.1.am.mk Zpz_sc02080.1.g00050.1.am.mk Zpz_sc03007.1.g00120.1.am.mk Zpz_sc02453.1.g00060.1.sm.mk Zpz_sc00979.1.g00150.1.am.mk Zpz_sc00584.1.g00120.1.sm.mk Zpz_sc01101.1.g00130.1.sm.mkhc Zpz_sc00036.1.g00880.1.sm.mkhc Zpz_sc00223.1.g00190.1.am.mkhc Zpz_sc00219.1.g00160.1.sm.mk Zpz_sc00172.1.g00230.1.sm.mkhc Zpz_sc00209.1.g00220.1.am.mkhc Zpz_sc00047.1.g00350.1.sm.mkhc Zpz_sc00745.1.g00250.1.sm.mkhc Zpz_sc01078.1.g00050.1.am.mk Zpz_sc03118.1.g00110.1.sm.mkhc Zpz_sc00516.1.g00050.1.am.mkhc Zpz_sc00140.1.g00150.1.sm.mk Zpz_sc01584.1.g00120.1.am.mk Zpz_sc00220.1.g00030.1.sm.mkhc
Zpz_sc00900.1.g00040.1.am.mk Zpz_sc00780.1.g00120.1.sm.mkhc Zpz_sc00181.1.g00350.1.sm.mk Zpz_sc02190.1.g00120.1.sm.mkhc Zpz_sc00055.1.g00470.1.sm.mkhc Zpz_sc03492.1.g00020.1.sm.mkhc Zpz_sc03655.1.g00020.1.sm.mkhc Zpz_sc03085.1.g00070.1.am.mkhc Zpz_sc00045.1.g00410.1.sm.mk Zpz_sc03885.1.g00030.1.am.mkhc Zpz_sc01071.1.g00120.1.sm.mkhc Zpz_sc00120.1.g00700.1.sm.mkhc Zpz_sc00444.1.g00080.1.am.mk Zpz_sc03062.1.g00090.1.sm.mk Zpz_sc01829.1.g00060.1.sm.mk Zpz_sc04041.1.g00050.1.am.mk Zpz_sc03203.1.g00040.1.sm.mkhc Zpz_sc01528.1.g00140.1.sm.mkhc Zpz_sc02348.1.g00050.1.am.mk Zpz_sc00097.1.g00560.1.sm.mkhc Zpz_sc00619.1.g00130.1.am.mk Zpz_sc01556.1.g00190.1.am.mk Zpz_sc00946.1.g00140.1.sm.mkhc Zpz_sc01298.1.g00120.1.sm.mk Zpz_sc01235.1.g00090.1.sm.mkhc
Zpz_sc03727.1.g00010.1.sm.mkhc Zpz_sc02706.1.g00040.1.sm.mkhc Zpz_sc00124.1.g00760.1.sm.mkhc Zpz_sc00003.1.g00770.1.am.mk Zpz_sc00155.1.g00030.1.am.mkhc Zpz_sc01064.1.g00010.1.sm.mk Zpz_sc00410.1.g00270.1.am.mk Zpz_sc01305.1.g00020.1.es.mkhc Zpz_sc01229.1.g00160.1.sm.mk Zpz_sc02813.1.g00050.1.am.mk Zpz_sc00847.1.g00150.1.am.mk Zpz_sc01202.1.g00260.1.am.mk Zpz_sc00072.1.g00520.1.sm.mk Zpz_sc00549.1.g00110.1.am.mk Zpz_sc00358.1.g00220.1.sm.mkhc Zpz_sc01086.1.g00170.1.am.mkhc Zpz_sc00804.1.g00040.1.sm.mkhc Zpz_sc01802.1.g00070.1.am.mkhc Zpz_sc01375.1.g00060.1.sm.mkhc Zpz_sc01203.1.g00080.1.am.mk Zpz_sc00999.1.g00020.1.am.mk Zpz_sc00556.1.g00050.1.sm.mkhc Zpz_sc02421.1.g00150.1.am.mkhc Zpz_sc01041.1.g00140.1.sm.mk Zpz_sc01710.1.g00010.1.sm.mk
Zpz_sc00145.1.g00250.1.sm.mkhc Zpz_sc01360.1.g00040.1.am.mk Zpz_sc03199.1.g00110.1.am.mk Zpz_sc01067.1.g00280.1.am.mk Zpz_sc02834.1.g00010.1.am.mk Zpz_sc00595.1.g00320.1.am.mk Zpz_sc00194.1.g00240.1.am.mk Zpz_sc02051.1.g00020.1.am.mkhc Zpz_sc01324.1.g00130.1.sm.mk Zpz_sc00435.1.g00480.1.am.mk Zpz_sc00407.1.g00090.1.sm.mkhc Zpz_sc00530.1.g00260.1.sm.mk Zpz_sc00549.1.g00140.1.am.mk Zpz_sc00453.1.g00150.1.sm.mkhc Zpz_sc02629.1.g00070.1.sm.mkhc Zpz_sc00654.1.g00060.1.sm.mkhc Zpz_sc00252.1.g00160.1.sm.mkhc Zpz_sc01725.1.g00030.1.am.mk Zpz_sc02609.1.g00060.1.sm.mkhc Zpz_sc01750.1.g00090.1.am.mk Zpz_sc00441.1.g00140.1.sm.mk Zpz_sc00109.1.g00420.1.am.mk Zpz_sc02235.1.g00040.1.am.mk Zpz_sc00055.1.g00150.1.sm.mkhc Zpz_sc01309.1.g00070.1.sm.mkhc
Zpz_sc00394.1.g00230.1.sm.mk Zpz_sc02339.1.g00020.1.am.mk Zpz_sc01118.1.g00210.1.sm.mkhc Zpz_sc00013.1.g00620.1.am.mk Zpz_sc01680.1.g00070.1.am.mk Zpz_sc00915.1.g00010.1.am.mk Zpz_sc00496.1.g00070.1.sm.mkhc Zpz_sc00068.1.g00520.1.sm.mk Zpz_sc05147.1.g00040.1.am.mk Zpz_sc00889.1.g00150.1.sm.mkhc Zpz_sc00585.1.g00250.1.sm.mkhc Zpz_sc02333.1.g00070.1.sm.mk Zpz_sc02902.1.g00020.1.am.mk Zpz_sc04519.1.g00050.1.sm.mkhc Zpz_sc00157.1.g00600.1.am.mk Zpz_sc03728.1.g00040.1.am.mk Zpz_sc01221.1.g00100.1.sm.mkhc Zpz_sc02613.1.g00020.1.am.mk Zpz_sc01413.1.g00020.1.sm.mk Zpz_sc00344.1.g00080.1.am.mkhc Zpz_sc01243.1.g00010.1.am.mk Zpz_sc02144.1.g00160.1.am.mk Zpz_sc00565.1.g00290.1.sm.mk Zpz_sc01432.1.g00030.1.am.mk Zpz_sc02124.1.g00080.1.sm.mk
Zpz_sc01526.1.g00090.1.sm.mk Zpz_sc03500.1.g00030.1.sm.mkhc Zpz_sc01021.1.g00040.1.am.mk Zpz_sc00190.1.g00040.1.sm.mk Zpz_sc01322.1.g00190.1.am.mkhc Zpz_sc00050.1.g00960.1.am.mk Zpz_sc01879.1.g00190.1.sm.mkhc Zpz_sc00088.1.g00660.1.sm.mkhc Zpz_sc00723.1.g00080.1.sm.mk Zpz_sc00851.1.g00220.1.sm.mkhc Zpz_sc00586.1.g00290.1.am.mk Zpz_sc00889.1.g00260.1.sm.mk Zpz_sc03554.1.g00040.1.sm.mk Zpz_sc01251.1.g00070.1.am.mk Zpz_sc00497.1.g00280.1.sm.mk Zpz_sc03894.1.g00030.1.am.mk Zpz_sc02354.1.g00020.1.sm.mk Zpz_sc00970.1.g00140.1.sm.mk Zpz_sc01329.1.g00090.1.sm.mk Zpz_sc02716.1.g00100.1.am.mk Zpz_sc04358.1.g00030.1.am.mk Zpz_sc02185.1.g00100.1.sm.mkhc Zpz_sc00056.1.g00270.1.sm.mk Zpz_sc01919.1.g00180.1.sm.mk Zpz_sc02522.1.g00040.1.sm.mkhc
Zpz_sc00015.1.g00480.1.sm.mk Zpz_sc00090.1.g00450.1.sm.mk Zpz_sc00148.1.g00400.1.am.mkhc Zpz_sc03315.1.g00020.1.sm.mkhc Zpz_sc00337.1.g00320.1.sm.mk Zpz_sc04014.1.g00030.1.am.mk Zpz_sc01882.1.g00090.1.am.mkhc Zpz_sc01700.1.g00070.1.sm.mk Zpz_sc02869.1.g00040.1.am.mk Zpz_sc01745.1.g00160.1.sm.mkhc Zpz_sc01547.1.g00050.1.sm.mk Zpz_sc00243.1.g00100.1.am.mk Zpz_sc00055.1.g00140.1.am.mk Zpz_sc02339.1.g00100.1.am.mk Zpz_sc00120.1.g00610.1.sm.mkhc Zpz_sc02693.1.g00030.1.am.mk Zpz_sc03792.1.g00030.1.sm.mkhc Zpz_sc03711.1.g00070.1.sm.mkhc Zpz_sc00045.1.g00350.1.sm.mkhc Zpz_sc02920.1.g00040.1.am.mk Zpz_sc01098.1.g00190.1.am.mk Zpz_sc02644.1.g00060.1.am.mk Zpz_sc02804.1.g00110.1.es.mkhc Zpz_sc02009.1.g00160.1.am.mkhc Zpz_sc02448.1.g00120.1.am.mk
Zpz_sc00169.1.g00360.1.am.mk Zpz_sc00838.1.g00090.1.sm.mk Zpz_sc00854.1.g00200.1.sm.mk Zpz_sc03882.1.g00060.1.sm.mk Zpz_sc00649.1.g00130.1.sm.mkhc Zpz_sc00461.1.g00040.1.sm.mkhc Zpz_sc02694.1.g00100.1.am.mk Zpz_sc00501.1.g00250.1.sm.mk Zpz_sc00003.1.g00090.1.am.mk Zpz_sc00165.1.g00190.1.sm.mkhc Zpz_sc00226.1.g00220.1.am.mk Zpz_sc00060.1.g00720.1.am.mk Zpz_sc00002.1.g00220.1.sm.mk Zpz_sc00720.1.g00020.1.am.mkhc Zpz_sc00794.1.g00020.1.am.mk Zpz_sc00147.1.g00110.1.am.mk Zpz_sc01718.1.g00040.1.sm.mkhc Zpz_sc05075.1.g00010.1.am.mk Zpz_sc00035.1.g00090.1.am.mk Zpz_sc00003.1.g00380.1.am.mkhc Zpz_sc01770.1.g00100.1.sm.mk Zpz_sc01098.1.g00070.1.sm.mk Zpz_sc00062.1.g00260.1.am.mk Zpz_sc00268.1.g00350.1.am.mk Zpz_sc00274.1.g00080.1.sm.mkhc
Zpz_sc02834.1.g00020.1.sm.mkhc Zpz_sc04982.1.g00020.1.sm.mk Zpz_sc00160.1.g00460.1.es.mkhc Zpz_sc03260.1.g00020.1.am.mk Zpz_sc01567.1.g00060.1.sm.mk Zpz_sc00981.1.g00050.1.am.mk Zpz_sc02359.1.g00030.1.sm.mk Zpz_sc02835.1.g00020.1.sm.mkhc Zpz_sc00327.1.g00240.1.sm.mkhc Zpz_sc01860.1.g00140.1.am.mk Zpz_sc00631.1.g00270.1.es.mkhc Zpz_sc00470.1.g00110.1.sm.mkhc Zpz_sc00286.1.g00240.1.sm.mkhc Zpz_sc00039.1.g00420.1.sm.mkhc Zpz_sc03533.1.g00030.1.sm.mk Zpz_sc00531.1.g00200.1.sm.mkhc Zpz_sc04205.1.g00020.1.sm.mkhc Zpz_sc00416.1.g00200.1.sm.mk Zpz_sc01449.1.g00100.1.am.mk Zpz_sc00656.1.g00050.1.sm.mk Zpz_sc01446.1.g00060.1.am.mk Zpz_sc00029.1.g00130.1.am.mk Zpz_sc00964.1.g00250.1.sm.mk Zpz_sc00563.1.g00300.1.sm.mkhc Zpz_sc04823.1.g00030.1.am.mk
Zpz_sc00367.1.g00020.1.sm.mkhc Zpz_sc00121.1.g00300.1.es.mkhc Zpz_sc00756.1.g00030.1.am.mk Zpz_sc00169.1.g00060.1.sm.mk Zpz_sc00096.1.g00160.1.am.mk Zpz_sc00684.1.g00140.1.am.mk Zpz_sc00086.1.g00090.1.am.mk Zpz_sc00794.1.g00220.1.sm.mkhc Zpz_sc00657.1.g00210.1.sm.mkhc Zpz_sc02717.1.g00070.1.sm.mk Zpz_sc01163.1.g00140.1.am.mkhc Zpz_sc00046.1.g01010.1.sm.mkhc Zpz_sc00830.1.g00090.1.am.mk Zpz_sc01711.1.g00070.1.sm.mk Zpz_sc00277.1.g00430.1.sm.mkhc Zpz_sc01955.1.g00010.1.am.mk Zpz_sc02037.1.g00010.1.sm.mk Zpz_sc02899.1.g00020.1.am.mk Zpz_sc00016.1.g00040.1.am.mk Zpz_sc02575.1.g00010.1.sm.mkhc Zpz_sc02717.1.g00030.1.sm.mkhc Zpz_sc00889.1.g00120.1.am.mk Zpz_sc02764.1.g00030.1.am.mk Zpz_sc01935.1.g00020.1.am.mk Zpz_sc00003.1.g00650.1.am.mk
Zpz_sc04674.1.g00030.1.sm.mkhc Zpz_sc00521.1.g00240.1.am.mk Zpz_sc00206.1.g00170.1.sm.mkhc Zpz_sc04553.1.g00060.1.sm.mkhc Zpz_sc02922.1.g00040.1.sm.mk Zpz_sc00535.1.g00030.1.sm.mkhc Zpz_sc03627.1.g00010.1.am.mk Zpz_sc00179.1.g00150.1.sm.mk Zpz_sc00338.1.g00210.1.am.mk Zpz_sc03601.1.g00050.1.am.mk Zpz_sc00365.1.g00050.1.sm.mkhc Zpz_sc00657.1.g00090.1.am.mk Zpz_sc00558.1.g00070.1.am.mk Zpz_sc03263.1.g00060.1.sm.mkhc Zpz_sc01642.1.g00040.1.sm.mkhc Zpz_sc01907.1.g00010.1.sm.mkhc Zpz_sc04749.1.g00030.1.sm.mkhc Zpz_sc04908.1.g00020.1.am.mk Zpz_sc00181.1.g00440.1.am.mk Zpz_sc00001.1.g00780.1.sm.mk Zpz_sc00062.1.g00330.1.am.mkhc Zpz_sc00894.1.g00160.1.sm.mk Zpz_sc00486.1.g00240.1.am.mk Zpz_sc00858.1.g00020.1.sm.mkhc Zpz_sc00942.1.g00120.1.am.mk
Zpz_sc02924.1.g00050.1.sm.mk Zpz_sc03726.1.g00040.1.am.mk Zpz_sc00375.1.g00020.1.sm.mkhc Zpz_sc03546.1.g00030.1.sm.mk Zpz_sc00483.1.g00110.1.sm.mk Zpz_sc01126.1.g00070.1.sm.mkhc Zpz_sc03589.1.g00020.1.am.mk Zpz_sc01369.1.g00170.1.sm.mkhc Zpz_sc00036.1.g00270.1.sm.mkhc Zpz_sc00966.1.g00070.1.sm.mk Zpz_sc00003.1.g01950.1.sm.mkhc Zpz_sc04136.1.g00050.1.am.mk Zpz_sc01707.1.g00010.1.sm.mk Zpz_sc00838.1.g00260.1.sm.mkhc Zpz_sc03671.1.g00020.1.am.mk Zpz_sc01982.1.g00050.1.sm.mkhc Zpz_sc00318.1.g00080.1.sm.mkhc Zpz_sc00017.1.g00800.1.sm.mkhc Zpz_sc00668.1.g00110.1.sm.mkhc Zpz_sc00029.1.g00810.1.sm.mkhc Zpz_sc00607.1.g00330.1.es.mkhc Zpz_sc01500.1.g00030.1.sm.mk Zpz_sc00259.1.g00300.1.sm.mk Zpz_sc01377.1.g00100.1.sm.mk Zpz_sc00390.1.g00190.1.sm.mkhc
Zpz_sc00315.1.g00370.1.sm.mkhc Zpz_sc00398.1.g00100.1.sm.mkhc Zpz_sc00015.1.g00340.1.sm.mkhc Zpz_sc02349.1.g00090.1.sm.mk Zpz_sc00816.1.g00070.1.sm.mk Zpz_sc01919.1.g00060.1.sm.mkhc Zpz_sc00797.1.g00100.1.sm.mkhc Zpz_sc03062.1.g00020.1.sm.mkhc Zpz_sc00018.1.g00230.1.am.mk Zpz_sc00050.1.g00970.1.sm.mkhc Zpz_sc00077.1.g00270.1.sm.mkhc Zpz_sc00966.1.g00200.1.sm.mk Zpz_sc00137.1.g00050.1.sm.mk Zpz_sc00712.1.g00010.1.am.mk Zpz_sc00452.1.g00290.1.sm.mk Zpz_sc03466.1.g00020.1.sm.mkhc Zpz_sc01218.1.g00230.1.sm.mk Zpz_sc02458.1.g00040.1.sm.mkhc Zpz_sc00040.1.g00130.1.sm.mkhc Zpz_sc00090.1.g00530.1.am.mk Zpz_sc00161.1.g00540.1.am.mk Zpz_sc01541.1.g00080.1.sm.mkhc Zpz_sc01266.1.g00270.1.sm.mkhc Zpz_sc00606.1.g00150.1.am.mkhc Zpz_sc01269.1.g00040.1.sm.mk
Zpz_sc00180.1.g00060.1.sm.mkhc Zpz_sc03262.1.g00030.1.sm.mkhc Zpz_sc00130.1.g00630.1.am.mk Zpz_sc00263.1.g00320.1.am.mkhc Zpz_sc01828.1.g00080.1.am.mk Zpz_sc00377.1.g00150.1.sm.mk Zpz_sc00113.1.g00580.1.sm.mk Zpz_sc00155.1.g00500.1.am.mk Zpz_sc03987.1.g00050.1.am.mkhc Zpz_sc02955.1.g00070.1.sm.mkhc Zpz_sc02460.1.g00010.1.am.mk Zpz_sc03016.1.g00040.1.am.mk Zpz_sc03632.1.g00050.1.sm.mk Zpz_sc01465.1.g00120.1.sm.mkhc Zpz_sc00972.1.g00030.1.am.mk Zpz_sc00245.1.g00320.1.sm.mkhc Zpz_sc01205.1.g00170.1.sm.mk Zpz_sc02331.1.g00010.1.am.mk Zpz_sc02600.1.g00080.1.sm.mkhc Zpz_sc01947.1.g00060.1.sm.mkhc Zpz_sc01699.1.g00110.1.sm.mkhc Zpz_sc01241.1.g00170.1.am.mk Zpz_sc00001.1.g03010.1.sm.mkhc Zpz_sc03403.1.g00050.1.am.mk Zpz_sc00007.1.g00460.1.sm.mk
Zpz_sc00591.1.g00160.1.sm.mk Zpz_sc00857.1.g00190.1.sm.mkhc Zpz_sc00887.1.g00110.1.sm.mk Zpz_sc01826.1.g00020.1.am.mk Zpz_sc01838.1.g00040.1.am.mk Zpz_sc01068.1.g00060.1.sm.mkhc Zpz_sc00025.1.g00190.1.sm.mkhc Zpz_sc02487.1.g00010.1.am.mk Zpz_sc00242.1.g00020.1.sm.mk Zpz_sc00652.1.g00020.1.sm.mk Zpz_sc00075.1.g00230.1.am.mk Zpz_sc03597.1.g00090.1.am.mk Zpz_sc00538.1.g00110.1.sm.mk Zpz_sc00200.1.g00190.1.sm.mk Zpz_sc00899.1.g00130.1.am.mk Zpz_sc01442.1.g00050.1.sm.mkhc Zpz_sc05188.1.g00010.1.am.mk Zpz_sc01918.1.g00030.1.sm.mkhc Zpz_sc00898.1.g00010.1.sm.mkhc Zpz_sc02655.1.g00030.1.am.mkhc Zpz_sc02243.1.g00110.1.sm.mkhc Zpz_sc01118.1.g00060.1.sm.mkhc Zpz_sc01177.1.g00020.1.am.mk Zpz_sc02066.1.g00070.1.sm.mkhc Zpz_sc01441.1.g00050.1.sm.mkhc
Zpz_sc01311.1.g00090.1.am.mk Zpz_sc02278.1.g00030.1.am.mkhc Zpz_sc00448.1.g00140.1.am.mk Zpz_sc03371.1.g00040.1.sm.mkhc Zpz_sc00042.1.g00100.1.am.mk Zpz_sc00831.1.g00170.1.sm.mk Zpz_sc01379.1.g00100.1.am.mk Zpz_sc03329.1.g00020.1.am.mk Zpz_sc04702.1.g00030.1.am.mk Zpz_sc00104.1.g00180.1.sm.mkhc Zpz_sc02786.1.g00050.1.am.mk Zpz_sc01292.1.g00200.1.sm.mk Zpz_sc01103.1.g00180.1.am.mkhc Zpz_sc00276.1.g00050.1.am.mk Zpz_sc01257.1.g00130.1.sm.mk Zpz_sc00017.1.g01500.1.sm.mkhc Zpz_sc00403.1.g00010.1.sm.mkhc Zpz_sc00966.1.g00220.1.am.mk Zpz_sc03665.1.g00040.1.sm.mkhc Zpz_sc01906.1.g00070.1.am.mk Zpz_sc03750.1.g00050.1.am.mk Zpz_sc02219.1.g00030.1.sm.mkhc Zpz_sc00222.1.g00090.1.am.mk Zpz_sc00357.1.g00350.1.sm.mkhc Zpz_sc01218.1.g00050.1.sm.mk
Zpz_sc01070.1.g00140.1.sm.mk Zpz_sc01521.1.g00080.1.sm.mkhc Zpz_sc00462.1.g00020.1.am.mkhc Zpz_sc04360.1.g00020.1.sm.mkhc Zpz_sc00695.1.g00100.1.sm.mkhc Zpz_sc00232.1.g00080.1.sm.mkhc Zpz_sc05153.1.g00020.1.sm.mk Zpz_sc01745.1.g00050.1.am.mk Zpz_sc00760.1.g00110.1.sm.mkhc Zpz_sc01093.1.g00080.1.sm.mk Zpz_sc00445.1.g00200.1.sm.mkhc Zpz_sc03864.1.g00050.1.sm.mkhc Zpz_sc00260.1.g00110.1.sm.mkhc Zpz_sc00033.1.g00630.1.sm.mkhc Zpz_sc01468.1.g00110.1.sm.mkhc Zpz_sc03574.1.g00010.1.am.mk Zpz_sc01221.1.g00200.1.sm.mk Zpz_sc00382.1.g00420.1.sm.mkhc Zpz_sc00581.1.g00160.1.am.mk Zpz_sc00104.1.g00530.1.sm.mkhc Zpz_sc02364.1.g00020.1.sm.mk Zpz_sc01534.1.g00080.1.sm.mkhc Zpz_sc00492.1.g00110.1.am.mk Zpz_sc00322.1.g00600.1.sm.mk Zpz_sc02078.1.g00060.1.sm.mk
Zpz_sc02724.1.g00060.1.sm.mkhc Zpz_sc00867.1.g00020.1.sm.mk Zpz_sc02679.1.g00040.1.am.mk Zpz_sc00434.1.g00270.1.am.mk Zpz_sc00111.1.g00310.1.sm.mk Zpz_sc01163.1.g00210.1.am.mk Zpz_sc01198.1.g00120.1.am.mk Zpz_sc00966.1.g00280.1.sm.mkhc Zpz_sc00279.1.g00590.1.sm.mk Zpz_sc04215.1.g00040.1.am.mk Zpz_sc00034.1.g00030.1.sm.mk Zpz_sc01023.1.g00140.1.am.mk Zpz_sc04681.1.g00020.1.am.mk Zpz_sc00148.1.g00220.1.am.mk Zpz_sc02763.1.g00030.1.sm.mkhc Zpz_sc03895.1.g00010.1.sm.mkhc Zpz_sc01856.1.g00040.1.sm.mkhc Zpz_sc01085.1.g00050.1.sm.mkhc Zpz_sc00792.1.g00230.1.am.mkhc Zpz_sc02130.1.g00030.1.sm.mkhc Zpz_sc00036.1.g01080.1.am.mkhc Zpz_sc00026.1.g01170.1.sm.mkhc Zpz_sc01605.1.g00150.1.am.mk Zpz_sc00020.1.g00600.1.sm.mk Zpz_sc01988.1.g00050.1.sm.mkhc
Zpz_sc02908.1.g00020.1.sm.mkhc Zpz_sc04428.1.g00050.1.sm.mkhc Zpz_sc00628.1.g00120.1.sm.mk Zpz_sc00557.1.g00210.1.am.mk Zpz_sc02735.1.g00050.1.am.mkhc Zpz_sc00548.1.g00060.1.sm.mkhc Zpz_sc00267.1.g00310.1.am.mk Zpz_sc01080.1.g00220.1.sm.mk Zpz_sc00268.1.g00090.1.am.mk Zpz_sc01058.1.g00180.1.am.mk Zpz_sc00660.1.g00110.1.am.mk Zpz_sc00361.1.g00310.1.am.mk Zpz_sc00817.1.g00270.1.am.mk Zpz_sc01029.1.g00050.1.sm.mk Zpz_sc00697.1.g00390.1.sm.mk Zpz_sc01453.1.g00030.1.sm.mkhc Zpz_sc00020.1.g00290.1.am.mk Zpz_sc01828.1.g00120.1.am.mk Zpz_sc01732.1.g00070.1.am.mk Zpz_sc00433.1.g00130.1.sm.mkhc Zpz_sc01790.1.g00060.1.am.mk Zpz_sc00027.1.g00450.1.sm.mkhc Zpz_sc00174.1.g00120.1.am.mkhc Zpz_sc01060.1.g00050.1.sm.mk Zpz_sc02837.1.g00070.1.sm.mkhc
Zpz_sc00644.1.g00190.1.sm.mk Zpz_sc01635.1.g00030.1.sm.mk Zpz_sc00714.1.g00010.1.am.mkhc Zpz_sc00896.1.g00110.1.sm.mkhc Zpz_sc01550.1.g00120.1.sm.mkhc Zpz_sc00458.1.g00040.1.sm.mkhc Zpz_sc03217.1.g00020.1.am.mk Zpz_sc02108.1.g00020.1.sm.mkhc Zpz_sc02627.1.g00020.1.sm.mkhc Zpz_sc00362.1.g00070.1.sm.mk Zpz_sc00527.1.g00100.1.am.mkhc Zpz_sc04192.1.g00030.1.am.mk Zpz_sc02463.1.g00150.1.sm.mkhc Zpz_sc01402.1.g00130.1.am.mk Zpz_sc04052.1.g00010.1.am.mk Zpz_sc04644.1.g00030.1.sm.mk Zpz_sc01074.1.g00210.1.am.mk Zpz_sc02643.1.g00030.1.sm.mk Zpz_sc00239.1.g00190.1.sm.mkhc Zpz_sc01420.1.g00060.1.am.mk Zpz_sc04737.1.g00010.1.sm.mk Zpz_sc00045.1.g00060.1.sm.mkhc Zpz_sc00532.1.g00100.1.sm.mkhc Zpz_sc01028.1.g00110.1.sm.mkhc Zpz_sc00077.1.g00070.1.am.mk
Zpz_sc00908.1.g00110.1.sm.mk Zpz_sc02405.1.g00030.1.am.mk Zpz_sc01441.1.g00100.1.sm.mk Zpz_sc04450.1.g00010.1.sm.mk Zpz_sc01578.1.g00070.1.am.mk Zpz_sc01783.1.g00080.1.sm.mkhc Zpz_sc00948.1.g00060.1.am.mkhc Zpz_sc01900.1.g00060.1.am.mkhc Zpz_sc00148.1.g00700.1.sm.mkhc Zpz_sc00946.1.g00190.1.sm.mkhc Zpz_sc01411.1.g00060.1.sm.mkhc Zpz_sc00524.1.g00160.1.sm.mk Zpz_sc03228.1.g00050.1.sm.mk Zpz_sc00412.1.g00420.1.sm.mkhc Zpz_sc02782.1.g00060.1.am.mk Zpz_sc00856.1.g00260.1.am.mk Zpz_sc00196.1.g00330.1.am.mk Zpz_sc00244.1.g00400.1.sm.mk Zpz_sc02563.1.g00120.1.am.mk Zpz_sc00168.1.g00630.1.am.mk Zpz_sc03416.1.g00080.1.sm.mkhc Zpz_sc02591.1.g00100.1.sm.mkhc Zpz_sc01098.1.g00200.1.sm.mk Zpz_sc00528.1.g00030.1.am.mk Zpz_sc00103.1.g00380.1.am.mk
Zpz_sc02968.1.g00040.1.am.mk Zpz_sc00418.1.g00040.1.sm.mkhc Zpz_sc03824.1.g00050.1.am.mk Zpz_sc00003.1.g00100.1.sm.mkhc Zpz_sc02955.1.g00010.1.am.mk Zpz_sc00044.1.g00010.1.sm.mkhc Zpz_sc01720.1.g00050.1.sm.mk Zpz_sc00160.1.g00390.1.sm.mkhc Zpz_sc00069.1.g00080.1.es.mkhc Zpz_sc01360.1.g00030.1.am.mkhc Zpz_sc01591.1.g00040.1.sm.mkhc Zpz_sc00157.1.g00070.1.sm.mk Zpz_sc00097.1.g00010.1.sm.mk Zpz_sc02245.1.g00020.1.sm.mk Zpz_sc01770.1.g00020.1.sm.mk Zpz_sc02144.1.g00170.1.sm.mkhc Zpz_sc01305.1.g00070.1.am.mkhc Zpz_sc02529.1.g00030.1.am.mk Zpz_sc00079.1.g00480.1.sm.mkhc Zpz_sc00068.1.g00310.1.am.mk Zpz_sc00281.1.g00570.1.sm.mkhc Zpz_sc01360.1.g00050.1.am.mkhc Zpz_sc00013.1.g01020.1.sm.mk Zpz_sc02998.1.g00030.1.am.mk Zpz_sc02323.1.g00100.1.am.mk
Zpz_sc02982.1.g00020.1.sm.mkhc Zpz_sc02963.1.g00030.1.sm.mk Zpz_sc01559.1.g00240.1.am.mk Zpz_sc01248.1.g00260.1.am.mk Zpz_sc02088.1.g00190.1.sm.mk Zpz_sc02569.1.g00030.1.sm.mkhc Zpz_sc00856.1.g00040.1.am.mk Zpz_sc00763.1.g00100.1.sm.mkhc Zpz_sc01733.1.g00070.1.sm.mk Zpz_sc00556.1.g00180.1.sm.mk Zpz_sc04202.1.g00030.1.am.mk Zpz_sc02677.1.g00050.1.am.mk Zpz_sc01714.1.g00110.1.sm.mkhc Zpz_sc01482.1.g00080.1.sm.mkhc Zpz_sc00130.1.g00250.1.sm.mkhc Zpz_sc01187.1.g00020.1.sm.mk Zpz_sc00011.1.g00280.1.am.mk Zpz_sc00927.1.g00060.1.am.mk Zpz_sc00315.1.g00360.1.sm.mk Zpz_sc00034.1.g00280.1.sm.mkhc Zpz_sc00049.1.g00040.1.sm.mkhc Zpz_sc01792.1.g00020.1.am.mk Zpz_sc00316.1.g00180.1.sm.mk Zpz_sc00165.1.g00170.1.am.mk Zpz_sc01697.1.g00180.1.sm.mkhc
Zpz_sc04131.1.g00020.1.sm.mk Zpz_sc00104.1.g00580.1.am.mk Zpz_sc03702.1.g00010.1.sm.mk Zpz_sc01314.1.g00080.1.sm.mk Zpz_sc00045.1.g00600.1.am.mkhc Zpz_sc00365.1.g00120.1.sm.mk Zpz_sc00906.1.g00050.1.sm.mkhc Zpz_sc01202.1.g00070.1.am.mk Zpz_sc01232.1.g00010.1.sm.mk Zpz_sc00546.1.g00280.1.am.mkhc Zpz_sc01861.1.g00130.1.am.mk Zpz_sc00124.1.g00160.1.sm.mkhc Zpz_sc01454.1.g00140.1.sm.mkhc Zpz_sc00863.1.g00090.1.sm.mk Zpz_sc00228.1.g00150.1.sm.mk Zpz_sc00791.1.g00120.1.sm.mk Zpz_sc01577.1.g00090.1.am.mkhc Zpz_sc00134.1.g00610.1.sm.mkhc Zpz_sc01397.1.g00110.1.am.mkhc Zpz_sc03722.1.g00030.1.am.mk Zpz_sc02446.1.g00100.1.sm.mk Zpz_sc01925.1.g00080.1.sm.mkhc Zpz_sc00159.1.g00120.1.am.mk Zpz_sc03865.1.g00070.1.am.mk Zpz_sc00046.1.g00860.1.sm.mkhc
Zpz_sc01533.1.g00070.1.am.mk Zpz_sc00277.1.g00080.1.am.mk Zpz_sc01196.1.g00020.1.am.mk Zpz_sc01668.1.g00210.1.am.mk Zpz_sc01547.1.g00110.1.am.mk Zpz_sc00240.1.g00090.1.sm.mkhc Zpz_sc00523.1.g00140.1.am.mk Zpz_sc03291.1.g00020.1.am.mk Zpz_sc00982.1.g00090.1.sm.mk Zpz_sc01245.1.g00230.1.sm.mkhc Zpz_sc00207.1.g00060.1.sm.mkhc Zpz_sc00239.1.g00020.1.sm.mk Zpz_sc00691.1.g00100.1.sm.mkhc Zpz_sc00030.1.g00430.1.am.mk Zpz_sc02621.1.g00110.1.am.mk Zpz_sc00986.1.g00150.1.sm.mk Zpz_sc00164.1.g00410.1.sm.mk Zpz_sc00770.1.g00010.1.am.mk Zpz_sc01479.1.g00180.1.sm.mkhc Zpz_sc02454.1.g00100.1.am.mk Zpz_sc01408.1.g00010.1.sm.mkhc Zpz_sc02239.1.g00040.1.am.mk Zpz_sc00142.1.g00720.1.am.mk Zpz_sc03475.1.g00060.1.am.mkhc Zpz_sc01329.1.g00130.1.sm.mk
Zpz_sc04120.1.g00020.1.sm.mkhc Zpz_sc02498.1.g00020.1.am.mk Zpz_sc00110.1.g00550.1.sm.mkhc Zpz_sc01159.1.g00170.1.sm.mkhc Zpz_sc02997.1.g00050.1.sm.mkhc Zpz_sc02159.1.g00140.1.am.mk Zpz_sc00661.1.g00320.1.sm.mk Zpz_sc00382.1.g00280.1.sm.mkhc Zpz_sc01579.1.g00080.1.sm.mkhc Zpz_sc01148.1.g00030.1.sm.mkhc Zpz_sc03399.1.g00020.1.sm.mk Zpz_sc01882.1.g00130.1.sm.mkhc Zpz_sc00138.1.g00100.1.sm.mkhc Zpz_sc01441.1.g00080.1.sm.mkhc Zpz_sc03501.1.g00060.1.am.mk Zpz_sc00194.1.g00170.1.sm.mkhc Zpz_sc00448.1.g00220.1.sm.mk Zpz_sc00143.1.g00120.1.sm.mkhc Zpz_sc00443.1.g00230.1.sm.mkhc Zpz_sc00339.1.g00360.1.am.mk Zpz_sc00414.1.g00020.1.sm.mkhc Zpz_sc00365.1.g00170.1.sm.mkhc Zpz_sc04897.1.g00040.1.am.mk Zpz_sc00001.1.g00030.1.sm.mk Zpz_sc00020.1.g01090.1.sm.mk
Zpz_sc00986.1.g00060.1.am.mk Zpz_sc00823.1.g00200.1.sm.mk Zpz_sc00838.1.g00080.1.sm.mk Zpz_sc01431.1.g00170.1.am.mk Zpz_sc01047.1.g00160.1.sm.mkhc Zpz_sc01385.1.g00080.1.am.mk Zpz_sc00932.1.g00080.1.sm.mkhc Zpz_sc01055.1.g00180.1.am.mkhc Zpz_sc00088.1.g00230.1.sm.mkhc Zpz_sc00708.1.g00020.1.sm.mkhc Zpz_sc01526.1.g00010.1.am.mk Zpz_sc04960.1.g00010.1.sm.mk Zpz_sc01623.1.g00020.1.sm.mk Zpz_sc00318.1.g00260.1.am.mk Zpz_sc01262.1.g00050.1.sm.mk Zpz_sc00089.1.g00090.1.am.mkhc Zpz_sc01870.1.g00050.1.am.mk Zpz_sc01936.1.g00050.1.am.mkhc Zpz_sc00845.1.g00140.1.sm.mk Zpz_sc02197.1.g00010.1.am.mk Zpz_sc01459.1.g00010.1.sm.mkhc Zpz_sc04474.1.g00020.1.sm.mkhc Zpz_sc00267.1.g00410.1.am.mkhc Zpz_sc01010.1.g00030.1.am.mk Zpz_sc00169.1.g00370.1.am.mk
Zpz_sc01150.1.g00080.1.sm.mkhc Zpz_sc00329.1.g00150.1.am.mk Zpz_sc00033.1.g00800.1.am.mkhc Zpz_sc01703.1.g00120.1.sm.mk Zpz_sc00411.1.g00090.1.am.mk Zpz_sc01771.1.g00050.1.sm.mkhc Zpz_sc01841.1.g00040.1.sm.mkhc Zpz_sc01893.1.g00170.1.sm.mk Zpz_sc04877.1.g00010.1.am.mk Zpz_sc00834.1.g00170.1.am.mkhc Zpz_sc00854.1.g00230.1.am.mk Zpz_sc00236.1.g00300.1.sm.mk Zpz_sc00090.1.g00660.1.am.mk Zpz_sc00798.1.g00140.1.am.mk Zpz_sc03344.1.g00040.1.sm.mk Zpz_sc01093.1.g00070.1.am.mk Zpz_sc00315.1.g00070.1.sm.mkhc Zpz_sc02705.1.g00110.1.sm.mk Zpz_sc02125.1.g00020.1.am.mk Zpz_sc01256.1.g00090.1.sm.mkhc Zpz_sc01346.1.g00140.1.am.mk Zpz_sc00472.1.g00060.1.am.mkhc Zpz_sc03363.1.g00020.1.sm.mk Zpz_sc00591.1.g00200.1.am.mk Zpz_sc01047.1.g00070.1.am.mkhc
Zpz_sc00526.1.g00150.1.sm.mkhc Zpz_sc00011.1.g00270.1.am.mkhc Zpz_sc03496.1.g00060.1.sm.mkhc Zpz_sc03404.1.g00070.1.am.mk Zpz_sc00664.1.g00110.1.sm.mkhc Zpz_sc00192.1.g00430.1.sm.mk Zpz_sc00553.1.g00120.1.am.mk Zpz_sc00868.1.g00100.1.es.mkhc Zpz_sc03246.1.g00060.1.am.mk Zpz_sc04280.1.g00070.1.sm.mk Zpz_sc02750.1.g00010.1.sm.mkhc Zpz_sc01610.1.g00140.1.am.mkhc Zpz_sc01976.1.g00020.1.am.mkhc Zpz_sc00798.1.g00240.1.sm.mk Zpz_sc02867.1.g00030.1.am.mk Zpz_sc01845.1.g00050.1.am.mk Zpz_sc02820.1.g00020.1.sm.mk Zpz_sc01483.1.g00090.1.am.mk Zpz_sc01977.1.g00050.1.sm.mk Zpz_sc00036.1.g00120.1.sm.mkhc Zpz_sc00140.1.g00600.1.am.mk Zpz_sc00318.1.g00050.1.sm.mk Zpz_sc02896.1.g00010.1.am.mk Zpz_sc00096.1.g00610.1.sm.mkhc Zpz_sc00471.1.g00340.1.sm.mkhc
Zpz_sc01080.1.g00080.1.sm.mkhc Zpz_sc02307.1.g00110.1.sm.mk Zpz_sc00001.1.g00670.1.sm.mkhc Zpz_sc04041.1.g00030.1.am.mk Zpz_sc00370.1.g00010.1.sm.mkhc Zpz_sc01264.1.g00220.1.am.mk Zpz_sc01771.1.g00040.1.sm.mk Zpz_sc02236.1.g00090.1.am.mk Zpz_sc04024.1.g00030.1.sm.mkhc Zpz_sc00060.1.g00930.1.am.mkhc Zpz_sc00688.1.g00130.1.sm.mkhc Zpz_sc01682.1.g00080.1.sm.mk Zpz_sc03074.1.g00020.1.sm.mkhc Zpz_sc01066.1.g00280.1.am.mk Zpz_sc00017.1.g00730.1.sm.mk Zpz_sc00060.1.g00540.1.sm.mk Zpz_sc00521.1.g00140.1.sm.mk Zpz_sc00060.1.g00020.1.sm.mkhc Zpz_sc02185.1.g00060.1.sm.mk Zpz_sc00013.1.g00540.1.sm.mkhc Zpz_sc00459.1.g00170.1.sm.mkhc Zpz_sc00780.1.g00070.1.am.mk Zpz_sc00634.1.g00120.1.sm.mkhc Zpz_sc03640.1.g00060.1.sm.mkhc Zpz_sc00471.1.g00310.1.am.mk
Zpz_sc01680.1.g00060.1.am.mk Zpz_sc00057.1.g00160.1.am.mk Zpz_sc00830.1.g00080.1.sm.mkhc Zpz_sc00220.1.g00310.1.sm.mkhc Zpz_sc01718.1.g00060.1.sm.mkhc Zpz_sc00530.1.g00320.1.sm.mk Zpz_sc00761.1.g00190.1.am.mk Zpz_sc00232.1.g00140.1.sm.mk Zpz_sc02572.1.g00010.1.sm.mkhc Zpz_sc01422.1.g00160.1.sm.mkhc Zpz_sc01568.1.g00010.1.am.mk Zpz_sc03988.1.g00070.1.sm.mk Zpz_sc01789.1.g00060.1.sm.mkhc Zpz_sc00419.1.g00010.1.am.mk Zpz_sc00119.1.g00550.1.am.mk Zpz_sc00986.1.g00240.1.sm.mkhc Zpz_sc00586.1.g00270.1.am.mkhc Zpz_sc00095.1.g00270.1.am.mkhc Zpz_sc01280.1.g00120.1.sm.mkhc Zpz_sc00994.1.g00120.1.sm.mk Zpz_sc00703.1.g00180.1.sm.mkhc Zpz_sc01430.1.g00160.1.am.mk Zpz_sc00001.1.g00200.1.am.mk Zpz_sc02610.1.g00110.1.sm.mkhc Zpz_sc00109.1.g00340.1.sm.mkhc
Zpz_sc00200.1.g00260.1.sm.mkhc Zpz_sc04290.1.g00010.1.am.mkhc Zpz_sc00486.1.g00280.1.sm.mkhc Zpz_sc00077.1.g00850.1.sm.mkhc Zpz_sc00292.1.g00360.1.am.mkhc Zpz_sc00629.1.g00290.1.am.mk Zpz_sc00435.1.g00380.1.sm.mkhc Zpz_sc00843.1.g00110.1.sm.mkhc Zpz_sc00014.1.g00600.1.am.mk Zpz_sc00887.1.g00160.1.sm.mkhc Zpz_sc00029.1.g00660.1.sm.mk Zpz_sc00282.1.g00250.1.am.mk Zpz_sc00537.1.g00040.1.sm.mk Zpz_sc00119.1.g00030.1.am.mk Zpz_sc04139.1.g00020.1.am.mk Zpz_sc01689.1.g00150.1.sm.mkhc Zpz_sc01931.1.g00040.1.sm.mkhc Zpz_sc00001.1.g02560.1.am.mkhc Zpz_sc00857.1.g00290.1.am.mk Zpz_sc00927.1.g00240.1.sm.mkhc Zpz_sc00533.1.g00170.1.sm.mkhc
